Lipoic acid metabolism - Lichenicola cladoniae
KEGG pathway lck00785
Organism: Lichenicola cladoniae (Prokaryotes > Bacteria > Alphaproteobacteria > Lichenicola)
Genes are placed on KEGG's reference pathway by orthology. The organism may not use every step.
Class: Metabolism > Metabolism of cofactors and vitamins

## Pyruvate oxidation, pyruvate => acetyl-CoA (module M00307, complete in this genome)
Step 1: Pyruvate + Thiamin diphosphate => 2-(alpha-Hydroxyethyl)thiamine diphosphate. Pyruvate + Thiamin diphosphate <=> 2-(alpha-Hydroxyethyl)thiamine diphosphate + CO2 (R00014, EC 1.2.4.1). Catalysed by pyruvate dehydrogenase E1 component subunit alpha: pdhA (HN018_09755); pyruvate dehydrogenase E1 component subunit beta: HN018_09760.
Step 2: 2-(alpha-Hydroxyethyl)thiamine diphosphate + Enzyme N6-(lipoyl)lysine <=> [Dihydrolipoyllysine-residue acetyltransferase] S-acetyldihydrolipoyllysine + Thiamin diphosphate (R03270, EC 1.2.4.1). Catalysed by pyruvate dehydrogenase E1 component subunit alpha: pdhA; pyruvate dehydrogenase E1 component subunit beta: HN018_09760.
Step 3: [Dihydrolipoyllysine-residue acetyltransferase] S-acetyldihydrolipoyllysine => Acetyl-CoA + Enzyme N6-(dihydrolipoyl)lysine. Acetyl-CoA + Enzyme N6-(dihydrolipoyl)lysine <=> CoA + [Dihydrolipoyllysine-residue acetyltransferase] S-acetyldihydrolipoyllysine (R02569, EC 2.3.1.12). Catalysed by pyruvate dehydrogenase E2 component (dihydrolipoyllysine-residue acetyltransferase): HN018_09765.
* Alternative to steps 1-3: Pyruvate => Acetyl-CoA. Pyruvate + CoA + NAD+ <=> Acetyl-CoA + CO2 + NADH + H+ (R00209, EC 1.2.1.104). Catalysed by pyruvate dehydrogenase E1 component subunit alpha: pdhA; pyruvate dehydrogenase E1 component subunit beta: HN018_09760; dihydrolipoyl dehydrogenase: HN018_02670, lpdA (HN018_09770); pyruvate dehydrogenase E2 component (dihydrolipoyllysine-residue acetyltransferase): HN018_09765.
Step 4: Enzyme N6-(dihydrolipoyl)lysine <=> Enzyme N6-(lipoyl)lysine. Enzyme N6-(dihydrolipoyl)lysine + NAD+ <=> Enzyme N6-(lipoyl)lysine + NADH + H+ (R07618, EC 1.8.1.4). Catalysed by dihydrolipoyl dehydrogenase: HN018_02670, lpdA.

## Lipoic acid biosynthesis, plants and bacteria, octanoyl-ACP => dihydrolipoyl-E2/H (module M00881, complete in this genome)
Step 1: Octanoyl-[acp] => [Lipoyl-carrier protein E2]-N6-octanoyl-L-lysine. Octanoyl-[acp] + Lipoyl-carrier protein E2 <=> [Lipoyl-carrier protein E2]-N6-octanoyl-L-lysine + Acyl-carrier protein (R12427, EC 2.3.1.181). Catalysed by lipoyl(octanoyl) transferase: lipB (HN018_06495).
Step 2: [Lipoyl-carrier protein E2]-N6-octanoyl-L-lysine => Enzyme N6-(dihydrolipoyl)lysine. [Lipoyl-carrier protein E2]-N6-octanoyl-L-lysine + [Fe-S] cluster scaffold protein carrying a [4Fe-4S]2+ cluster + 2 S-Adenosyl-L-methionine + 2 Reduced [2Fe-2S] ferredoxin + 8 H+ <=> Enzyme N6-(dihydrolipoyl)lysine + [Fe-S] cluster scaffold protein + 2 Hydrogen sulfide + 4 Fe2+ + 2 L-Methionine + 2 5'-Deoxyadenosine + 2 Oxidized [2Fe-2S] ferredoxin (R12423, EC 2.8.1.8). Catalysed by lipoyl synthase: lipA (HN018_09775).
Step 3: From the substrate of step 1: Octanoyl-[acp] => [Glycine cleavage system H]-N6-octanoyl-L-lysine. Octanoyl-[acp] + Glycine cleavage system H <=> [Glycine cleavage system H]-N6-octanoyl-L-lysine + Acyl-carrier protein (R12428, EC 2.3.1.181). Catalysed by lipoyl(octanoyl) transferase: lipB.
Step 4: [Glycine cleavage system H]-N6-octanoyl-L-lysine => Dihydrolipoylprotein. [Glycine cleavage system H]-N6-octanoyl-L-lysine + [Fe-S] cluster scaffold protein carrying a [4Fe-4S]2+ cluster + 2 S-Adenosyl-L-methionine + 2 Reduced [2Fe-2S] ferredoxin + 8 H+ <=> Dihydrolipoylprotein + [Fe-S] cluster scaffold protein + 2 Hydrogen sulfide + 4 Fe2+ + 2 L-Methionine + 2 5'-Deoxyadenosine + 2 Oxidized [2Fe-2S] ferredoxin (R12424, EC 2.8.1.8). Catalysed by lipoyl synthase: lipA.

## Glycine cleavage system (module M00621, complete in this genome)
Step 1: Glycine + Lipoylprotein <=> [Protein]-S8-aminomethyldihydrolipoyllysine + CO2 (R03425, EC 1.4.4.2). Catalysed by glycine cleavage system P protein (glycine dehydrogenase): gcvP (HN018_20220).
Step 2: [Protein]-S8-aminomethyldihydrolipoyllysine + Tetrahydrofolate <=> Dihydrolipoylprotein + 5,10-Methylenetetrahydrofolate + Ammonia (R04125, EC 2.1.2.10). Catalysed by glycine cleavage system T protein (aminomethyltransferase): gcvT (HN018_20225).
Step 3: Dihydrolipoylprotein <=> Lipoylprotein. Dihydrolipoylprotein + NAD+ <=> Lipoylprotein + NADH + H+ (R03815, EC 1.8.1.4). Catalysed by dihydrolipoyl dehydrogenase: HN018_02670, lpdA.
Step 4: From the substrate of step 2: Glycine + Tetrahydrofolate => Ammonia + 5,10-Methylenetetrahydrofolate. Glycine + Tetrahydrofolate + NAD+ <=> 5,10-Methylenetetrahydrofolate + Ammonia + CO2 + NADH + H+ (R01221, EC 1.4.1.27). Catalysed by glycine cleavage system P protein (glycine dehydrogenase): gcvP; dihydrolipoyl dehydrogenase: HN018_02670, lpdA; glycine cleavage system T protein (aminomethyltransferase): gcvT; glycine cleavage system H protein: gcvH (HN018_20050).

## Further reactions
* Links Enzyme N6-(dihydrolipoyl)lysine + 2-Methylpropanoyl-CoA and [Dihydrolipoyllysine-residue (2-methylpropanoyl)transferase] S-(2-methylpropanoyl)dihydrolipoyllysine. 2-Methylpropanoyl-CoA + Enzyme N6-(dihydrolipoyl)lysine <=> CoA + [Dihydrolipoyllysine-residue (2-methylpropanoyl)transferase] S-(2-methylpropanoyl)dihydrolipoyllysine (R02662, EC 2.3.1.168). Catalysed by 2-oxoisovalerate dehydrogenase E2 component (dihydrolipoyl transacylase): HN018_13270.
* Links Enzyme N6-(dihydrolipoyl)lysine + (S)-2-Methylbutanoyl-CoA and [Dihydrolipoyllysine-residue (2-methylpropanoyl)transferase] S-(2-methylbutanoyl)dihydrolipoyllysine. (S)-2-Methylbutanoyl-CoA + Enzyme N6-(dihydrolipoyl)lysine <=> CoA + [Dihydrolipoyllysine-residue (2-methylpropanoyl)transferase] S-(2-methylbutanoyl)dihydrolipoyllysine (R03174, EC 2.3.1.168). Catalysed by 2-oxoisovalerate dehydrogenase E2 component (dihydrolipoyl transacylase): HN018_13270.
* Links Enzyme N6-(dihydrolipoyl)lysine + 3-Methylbutanoyl-CoA and [Dihydrolipoyllysine-residue (2-methylpropanoyl)transferase] S-(3-methylbutanoyl)dihydrolipoyllysine. 3-Methylbutanoyl-CoA + Enzyme N6-(dihydrolipoyl)lysine <=> CoA + [Dihydrolipoyllysine-residue (2-methylpropanoyl)transferase] S-(3-methylbutanoyl)dihydrolipoyllysine (R04097, EC 2.3.1.168). Catalysed by 2-oxoisovalerate dehydrogenase E2 component (dihydrolipoyl transacylase): HN018_13270.
* 2-Oxoglutarate + Thiamin diphosphate => 3-Carboxy-1-hydroxypropyl-ThPP. 2-Oxoglutarate + Thiamin diphosphate <=> 3-Carboxy-1-hydroxypropyl-ThPP + CO2 (R00621, EC 1.2.4.2). Catalysed by 2-oxoglutarate dehydrogenase E1 component: HN018_02660.
* 3-Carboxy-1-hydroxypropyl-ThPP + Enzyme N6-(lipoyl)lysine <=> [Dihydrolipoyllysine-residue succinyltransferase] S-succinyldihydrolipoyllysine + Thiamin diphosphate (R03316, EC 1.2.4.2). Catalysed by 2-oxoglutarate dehydrogenase E1 component: HN018_02660.
* Links Thiamin diphosphate + 3-Methyl-2-oxobutanoic acid and 2-Methyl-1-hydroxypropyl-ThPP. 3-Methyl-2-oxobutanoic acid + Thiamin diphosphate <=> 2-Methyl-1-hydroxypropyl-ThPP + CO2 (R07599, EC 1.2.4.4). Catalysed by 2-oxoisovalerate dehydrogenase E1 component subunit alpha: HN018_13280; 2-oxoisovalerate dehydrogenase E1 component subunit beta: HN018_13275.
* Links 2-Methyl-1-hydroxypropyl-ThPP + Enzyme N6-(lipoyl)lysine and Thiamin diphosphate + [Dihydrolipoyllysine-residue (2-methylpropanoyl)transferase] S-(2-methylpropanoyl)dihydrolipoyllysine. 2-Methyl-1-hydroxypropyl-ThPP + Enzyme N6-(lipoyl)lysine <=> [Dihydrolipoyllysine-residue (2-methylpropanoyl)transferase] S-(2-methylpropanoyl)dihydrolipoyllysine + Thiamin diphosphate (R07600, EC 1.2.4.4). Catalysed by 2-oxoisovalerate dehydrogenase E1 component subunit alpha: HN018_13280; 2-oxoisovalerate dehydrogenase E1 component subunit beta: HN018_13275.
* Links Thiamin diphosphate + 4-Methyl-2-oxopentanoate and 3-Methyl-1-hydroxybutyl-ThPP. 4-Methyl-2-oxopentanoate + Thiamin diphosphate <=> 3-Methyl-1-hydroxybutyl-ThPP + CO2 (R07601, EC 1.2.4.4). Catalysed by 2-oxoisovalerate dehydrogenase E1 component subunit alpha: HN018_13280; 2-oxoisovalerate dehydrogenase E1 component subunit beta: HN018_13275.
* Links 3-Methyl-1-hydroxybutyl-ThPP + Enzyme N6-(lipoyl)lysine and Thiamin diphosphate + [Dihydrolipoyllysine-residue (2-methylpropanoyl)transferase] S-(3-methylbutanoyl)dihydrolipoyllysine. 3-Methyl-1-hydroxybutyl-ThPP + Enzyme N6-(lipoyl)lysine <=> [Dihydrolipoyllysine-residue (2-methylpropanoyl)transferase] S-(3-methylbutanoyl)dihydrolipoyllysine + Thiamin diphosphate (R07602, EC 1.2.4.4). Catalysed by 2-oxoisovalerate dehydrogenase E1 component subunit alpha: HN018_13280; 2-oxoisovalerate dehydrogenase E1 component subunit beta: HN018_13275.
* Links Thiamin diphosphate + (S)-3-Methyl-2-oxopentanoic acid and 2-Methyl-1-hydroxybutyl-ThPP. (S)-3-Methyl-2-oxopentanoic acid + Thiamin diphosphate <=> 2-Methyl-1-hydroxybutyl-ThPP + CO2 (R07603, EC 1.2.4.4). Catalysed by 2-oxoisovalerate dehydrogenase E1 component subunit alpha: HN018_13280; 2-oxoisovalerate dehydrogenase E1 component subunit beta: HN018_13275.
* Links 2-Methyl-1-hydroxybutyl-ThPP + Enzyme N6-(lipoyl)lysine and Thiamin diphosphate + [Dihydrolipoyllysine-residue (2-methylpropanoyl)transferase] S-(2-methylbutanoyl)dihydrolipoyllysine. 2-Methyl-1-hydroxybutyl-ThPP + Enzyme N6-(lipoyl)lysine <=> [Dihydrolipoyllysine-residue (2-methylpropanoyl)transferase] S-(2-methylbutanoyl)dihydrolipoyllysine + Thiamin diphosphate (R07604, EC 1.2.4.4). Catalysed by 2-oxoisovalerate dehydrogenase E1 component subunit alpha: HN018_13280; 2-oxoisovalerate dehydrogenase E1 component subunit beta: HN018_13275.
* [Dihydrolipoyllysine-residue succinyltransferase] S-glutaryldihydrolipoyllysine => Enzyme N6-(dihydrolipoyl)lysine + Glutaryl-CoA. Glutaryl-CoA + Enzyme N6-(dihydrolipoyl)lysine <=> CoA + [Dihydrolipoyllysine-residue succinyltransferase] S-glutaryldihydrolipoyllysine (R02571, EC 2.3.1.61). Catalysed by 2-oxoglutarate dehydrogenase E2 component (dihydrolipoamide succinyltransferase): odhB (HN018_02665).
* [Dihydrolipoyllysine-residue succinyltransferase] S-succinyldihydrolipoyllysine => Succinyl-CoA + Enzyme N6-(dihydrolipoyl)lysine. Succinyl-CoA + Enzyme N6-(dihydrolipoyl)lysine <=> CoA + [Dihydrolipoyllysine-residue succinyltransferase] S-succinyldihydrolipoyllysine (R02570, EC 2.3.1.61). Catalysed by 2-oxoglutarate dehydrogenase E2 component (dihydrolipoamide succinyltransferase): odhB.

## Modules complete in this genome
* Glycine cleavage system (M00621)
* Pyruvate oxidation, pyruvate => acetyl-CoA (M00307)
* Lipoic acid biosynthesis, plants and bacteria, octanoyl-ACP => dihydrolipoyl-E2/H (M00881)
